Malonyl-CoA biosynthesis in Neisseria animaloris

Class: Lipid metabolism. Proteins placed by automatic annotation (unreviewed entries).

Sub-pathway: malonyl-CoA from acetyl-CoA
Step 1 of 1: biotin carboxylase (EC 6.3.4.14). Genes: accC (NCTC12227_01690, A0A1X3CI41)
  N(6)-biotinyl-L-lysyl-[protein] + hydrogencarbonate + ATP = N(6)-carboxybiotinyl-L-lysyl-[protein] + ADP + phosphate + H(+) [RHEA:13501]
Step 1 of 1: acetyl-CoA carboxytransferase (EC 2.1.3.15). Genes: accD (NCTC12227_01267, A0A1X3CJE3), accA (NCTC12227_00907, A0A1X3CL86)
  N(6)-carboxybiotinyl-L-lysyl-[protein] + acetyl-CoA = N(6)-biotinyl-L-lysyl-[protein] + malonyl-CoA [RHEA:54728]
